Pyrimidine metabolism in Methylosarcina fibrata AML C10
Subsystem of EMBL GEMs Methylosarcina fibrata AML C10, a genome-scale metabolic model of Methylosarcina fibrata AML C10. It holds 3 reactions and 3 genes.
The model file names no subsystems; reactions are grouped by the subsystem or pathway that their identifiers have in BiGG, VMH, KEGG or MetaCyc, so a group may be only a fragment of its pathway.

1. DCTP deaminase (DCTPD2), EC 3.5.4.13
   CTP + H+ + H2O -> Ammonium + UTP  (cytosol)
   Genes: WP_020564099.1

2. Nucleoside-triphosphatase (UTP) (NTP7), EC 3.6.1.5
   H2O + UTP -> H+ + Phosphate + UDP  (cytosol)
   Genes: WP_020562522.1

3. Pyruvate kinase(5) (PYK5), EC 2.7.1.40
   H+ + IDP + Phosphoenolpyruvate -> ITP + Pyruvate  (cytosol)
   Genes: WP_020562045.1